Arginine and proline metabolism in Coccidioides posadasii (strain C735)
Subsystem of Path2Models BMID000000140573, a genome-scale metabolic model of Coccidioides posadasii (strain C735). It holds 48 reactions and 37 genes.
The model assigns no subsystems; reactions are grouped by the KEGG pathway of their KEGG reaction, so a group may be only a fragment of its pathway. Arrows are two-way because the pipeline did not curate directions.

- H(+) + L-glutamine zwitterion + ADP + phosphate <-> NH4(+) + ATP + L-glutamate in the intracellular. L-Glutamate:ammonia ligase (ADP-forming) (EC 6.3.1.2), encoded by CPC735_012100 or CPC735_015440.
- H2O + NAD(+) + L-glutamate <-> H(+) + NADH(2-) + NH4(+) + 2-oxoglutarate in the intracellular. L-glutamate:NAD+ oxidoreductase (deaminating) (EC 1.4.1.2, 1.4.1.3, 1.4.1.4), encoded by CPC735_053720 or CPC735_003090 or CPC735_041070.
- H2O + NADP(+) + L-glutamate <-> H(+) + NH4(+) + 2-oxoglutarate + NADPH in the intracellular. L-Glutamate:NADP+ oxidoreductase (deaminating) (EC 1.4.1.13, 1.4.1.2, 1.4.1.3, 1.4.1.4), encoded by CPC735_003090 or CPC735_041070 or CPC735_053720.
- 2-oxoglutarate + N(2)-acetyl-L-ornithine zwitterion <-> 2-acetamido-5-oxopentanoate + L-glutamate in the intracellular. N2-Acetyl-L-ornithine:2-oxoglutarate aminotransferase (EC 2.6.1.11), encoded by CPC735_064760.
- H(+) + N-acetyl-L-gamma-glutamyl phosphate(3-) + NADPH <-> 2-acetamido-5-oxopentanoate + NADP(+) + phosphate in the intracellular. N-acetyl-L-glutamate-5-semialdehyde:NADP+ 5-oxidoreductase (phosphrylating) (EC 1.2.1.38), encoded by CPC735_012140.
- 2 H2O + (S)-1-pyrroline-5-carboxylate + NADP(+) <-> H(+) + NADPH + L-glutamate in the intracellular. (S)-1-pyrroline-5-carboxylate:NADP+ oxidoreductase (EC 1.5.1.12), encoded by CPC735_033140.
- 2 H2O + (S)-1-pyrroline-5-carboxylate + NAD(+) <-> H(+) + NADH(2-) + L-glutamate in the intracellular. (S)-1-pyrroline-5-carboxylate:NAD+ oxidoreductase (EC 1.5.1.-, 1.5.1.12), encoded by CPC735_033140.
- H(+) + CoA + N-acetyl-L-glutamate(2-) <-> acetyl-CoA(4-) + L-glutamate in the intracellular. acetyl-CoA:L-glutamate N-acetyltransferase (EC 2.1.4.1, 2.3.1.1), encoded by CPC735_021930 or CPC735_027380.
- L-ornithinium(1+) + N-acetyl-L-glutamate(2-) <-> N(2)-acetyl-L-ornithine zwitterion + L-glutamate in the intracellular. N2-Acetyl-L-ornithine:L-glutamate N-acetyltransferase (EC 2.3.1.35), encoded by CPC735_027380 or CPC735_001200.
- H2O + N(2)-acetyl-L-ornithine zwitterion <-> L-ornithinium(1+) + acetate in the intracellular. N2-Acetyl-L-ornithine amidohydrolase (EC 3.5.1.14, 3.5.1.16), encoded by CPC735_001200 or CPC735_027380.
- L-ornithinium(1+) + guanidinoacetic acid zwitterion <-> glycine + L-argininium(1+) in the intracellular. L-Arginine:glycine amidinotransferase (EC 2.1.4.1), encoded by CPC735_027330.
- L-argininium(1+) + fumarate(2-) <-> (N(omega)-L-arginino)succinate(1-) in the intracellular. 2-(Nomega-L-arginino)succinate arginine-lyase (fumarate-forming) (EC 4.3.2.1), encoded by CPC735_050510.
- H(+) + diphosphate(3-) + AMP + (N(omega)-L-arginino)succinate(1-) <-> L-citrulline zwitterion + ATP + L-aspartate(1-) in the intracellular. L-Citrulline:L-aspartate ligase (AMP-forming) (EC 6.3.4.5), encoded by CPC735_008090.
- H(+) + L-citrulline zwitterion + phosphate <-> L-ornithinium(1+) + carbamoyl phosphate(2-) in the intracellular. Carbamoyl-phosphate:L-ornithine carbamoyltransferase (EC 2.1.3.3), encoded by CPC735_003170.
- H2O + L-argininium(1+) <-> L-ornithinium(1+) + urea in the intracellular. L-Arginine amidinohydrolase (EC 3.5.3.1), encoded by CPC735_005980.
- L-ornithinium(1+) + 2-oxoglutarate <-> L-glutamic 5-semialdehyde zwitterion + L-glutamate in the intracellular. L-Ornithine:2-oxo-acid aminotransferase (EC 2.6.1.13), encoded by CPC735_020120.
- H2O + L-glutamic 5-semialdehyde zwitterion + NAD(+) <-> 2 H(+) + NADH(2-) + L-glutamate in the intracellular. L-Glutamate 5-semialdehyde:NAD+ oxidoreductase (EC 1.5.1.12), encoded by CPC735_033140.
- 2-oxoglutarate + 4-hydroxy-L-glutamate(1-) <-> L-glutamate + D-4-hydroxy-2-oxoglutarate in the intracellular. L-erythro-4-hydroxyglutamate:2-oxoglutarate aminotransferase (EC 2.6.1.1, 2.6.1.23), encoded by CPC735_041480 or CPC735_049890.
- 4-hydroxy-L-glutamate(1-) + oxaloacetate <-> D-4-hydroxy-2-oxoglutarate + D-aspartate(1-) in the intracellular. D-Aspartate:2-oxoglutarate aminotransferase (EC 2.6.1.21), encoded by CPC735_041480 or CPC735_049890.
- ATP + L-glutamate <-> L-gamma-glutamyl phosphate(2-) + ADP in the intracellular. ATP:L-glutamate 5-phosphotransferase (EC 2.7.2.11), encoded by CPC735_053940.
- H(+) + L-gamma-glutamyl phosphate(2-) + NADPH <-> L-glutamic 5-semialdehyde zwitterion + NADP(+) + phosphate in the intracellular. L-glutamate-5-semialdehyde:NADP+ 5-oxidoreductase (phosphorylating) (EC 1.2.1.41), encoded by CPC735_001910.
- 2 H(+) + (S)-1-pyrroline-5-carboxylate + NADPH <-> L-proline + NADP(+) in the intracellular. L-Proline:NADP+ 5-oxidoreductase (EC 1.5.1.2), encoded by CPC735_065580.
- H(+) + H(+) + NADPH + 1-pyrroline-3-hydroxy-5-carboxylate <-> NADP(+) + trans-4-hydroxy-L-proline zwitterion in the intracellular. trans-4-Hydroxy-L-proline:NADP+ 5-oxidoreductase (EC 1.5.1.12, 1.5.1.2), encoded by CPC735_065580.
- CO(2) + succinate(2-) + trans-4-hydroxy-L-proline zwitterion <-> L-proline + 2-oxoglutarate + dioxygen in the intracellular. L-Proline,2-oxoglutarate:oxygen oxidoreductase (4-hydroxylating) (EC 1.14.11.-, 1.14.11.2, 1.14.11.29), encoded by CPC735_022610.
- H(+) + hydrogen peroxide + 1-pyrroline-2-carboxylate <-> dioxygen + D-proline zwitterion in the intracellular. D-Proline:oxygen oxidoreductase (EC 1.4.3.3), encoded by CPC735_015460.
- H(+) + 4-hydroxy-1-pyrroline-2-carboxylate + hydrogen peroxide <-> cis-4-hydroxy-D-proline zwitterion + dioxygen in the intracellular. cis-4-Hydroxy-D-proline:oxygen oxidoreductase (deaminating) (EC 1.4.3.3), encoded by CPC735_015460.
- H(+) + H(+) + NADH(2-) + (S)-1-pyrroline-5-carboxylate <-> L-proline + NAD(+) in the intracellular. L-Proline:NAD+ 5-oxidoreductase (EC 1.5.1.2, 1.5.99.8), encoded by CPC735_065580.
- H(+) + H(+) + NADH(2-) + 1-pyrroline-3-hydroxy-5-carboxylate <-> NAD(+) + trans-4-hydroxy-L-proline zwitterion in the intracellular. trans-4-Hydroxy-L-proline:NAD+ 5-oxidoreductase (EC 1.5.1.12, 1.5.1.2), encoded by CPC735_065580.
- H(+) + FADH2 + 1-pyrroline-3-hydroxy-5-carboxylate <-> trans-4-hydroxy-L-proline zwitterion + FAD in the intracellular. trans-4-Hydroxy-L-proline:(acceptor) oxidoreductase (EC 1.5.-.-, 1.5.1.12, 1.5.99.8), encoded by CPC735_065580.
- 2 H2O + NAD(+) + 1-pyrroline-3-hydroxy-5-carboxylate <-> H(+) + NADH(2-) + 4-hydroxy-L-glutamate(1-) in the intracellular. L-1-Pyrroline-3-hydroxy-5-carboxylate:NAD+ oxidoreductase (EC 1.5.1.-, 1.5.1.12), encoded by CPC735_033140.
- 2 H2O + NADP(+) + 1-pyrroline-3-hydroxy-5-carboxylate <-> H(+) + 4-hydroxy-L-glutamate(1-) + NADPH in the intracellular. L-1-Pyrroline-3-hydroxy-5-carboxylate:NADP+ oxidoreductase (EC 1.5.1.12), encoded by CPC735_033140.
- H2O + L-4-hydroxyglutamate semialdehyde + NAD(+) <-> 2 H(+) + NADH(2-) + 4-hydroxy-L-glutamate(1-) in the intracellular. L-erythro-4-Hydroxyglutamate:NAD+ oxidoreductase (EC 1.5.1.12, 1.5.99.8), encoded by CPC735_033140.
- H2O + 4-ammoniobutanal + NAD(+) <-> 2 H(+) + NADH(2-) + 4-aminobutanoate in the intracellular. 4-aminobutanal:NAD+ 1-oxidoreductase (EC 1.2.1.-, 1.2.1.19, 1.2.1.3), encoded by CPC735_022760 or CPC735_023850.
- L-ornithinium(1+) + 4-guanidinobutanoic acid zwitterion <-> 4-aminobutanoate + L-argininium(1+) in the intracellular. L-Arginine:4-aminobutanoate amidinotransferase (EC 2.1.4.1), encoded by CPC735_027330.
- H2O + 4-ammoniobutanal + NADP(+) <-> 2 H(+) + 4-aminobutanoate + NADPH in the intracellular. 4-Aminobutyraldehyde:NAD+ oxidoreductase (EC 1.2.1.3), encoded by CPC735_022760 or CPC735_023850.
- urea + 4-aminobutanoate <-> 4-guanidinobutanoic acid zwitterion + H2O in the intracellular. 4-Guanidinobutanoate amidinohydrolase (EC 3.5.3.7), encoded by CPC735_027330.
- H2O + 4-guanidiniumylbutanamide(1+) <-> 4-guanidinobutanoic acid zwitterion + NH4(+) in the intracellular. 4-Guanidinobutanamide amidohydrolase (EC 3.5.1.4), encoded by CPC735_001250 or CPC735_023420 or CPC735_046390 or CPC735_052230.
- 2 H(+) + urea + H2O <-> CO(2) + 2 NH4(+) in the intracellular. Urea amidohydrolase (EC 3.5.1.5), encoded by CPC735_069440.
- H(+) + S-adenosyl-L-methionine <-> CO(2) + S-adenosylmethioninaminium in the intracellular. S-adenosyl-L-methionine carboxy-lyase [(5-deoxy-5-adenosyl)(3-aminopropyl)methylsulfonium-forming] (EC 4.1.1.50), encoded by CPC735_030450.
- H(+) + spermidine(3+) + 5'-S-methyl-5'-thioadenosine <-> putrescine + S-adenosylmethioninaminium in the intracellular. S-adenosylmethioninamine:putrescine 3-aminopropyltransferase (EC 2.5.1.16), encoded by CPC735_024100.
- H(+) + 5'-S-methyl-5'-thioadenosine + spermine(4+) <-> spermidine(3+) + S-adenosylmethioninaminium in the intracellular. S-adenosylmethioninamine:spermidine 3-aminopropyltransferase (EC 2.5.1.16, 2.5.1.22), encoded by CPC735_024100.
- H2O + agmatinium(2+) <-> urea + putrescine in the intracellular. Agmatine amidinohydrolase (EC 3.5.3.11), encoded by CPC735_055150 or CPC735_059740.
- H(+) + L-ornithinium(1+) <-> putrescine + CO(2) in the intracellular. L-ornithine carboxy-lyase (putrescine-forming) (EC 4.1.1.17), encoded by CPC735_019120 or CPC735_063190.
- H2O + L-glutamine zwitterion <-> NH4(+) + L-glutamate in the intracellular. L-Glutamine amidohydrolase (EC 1.4.1.13, 1.4.7.1, 3.5.1.2, 3.5.1.38, 4.3.3.6, 6.3.5.4, 6.3.5.5), encoded by CPC735_012100 or CPC735_015440.
- 2 H(+) + NADH(2-) + 4-acetamidobutanoate <-> 4-acetamidobutanal + H2O + NAD(+) in the intracellular. N4-Acetylaminobutanal:NAD+ oxidoreductase (EC 1.2.1.3), encoded by CPC735_022760 or CPC735_023850.
- H(+) + AH2 + (S)-1-pyrroline-5-carboxylate <-> L-proline + an oxidized electron acceptor in the intracellular. L-proline:(acceptor) oxidoreductase (EC 1.5.99.8), encoded by CPC735_065580.
- H2O + N-acetyl-L-citrullinate <-> L-citrulline zwitterion + acetate in the intracellular. N-acetyl-L-citrulline amidohydrolase (EC 3.5.1.16, 3.5.1.-), encoded by CPC735_001200.
- ATP + N-acetyl-L-glutamate(2-) <-> N-acetyl-L-gamma-glutamyl phosphate(3-) + ADP in the intracellular. ATP:N-acetyl-L-glutamate 5-phosphotransferase (EC 2.7.2.8), encoded by CPC735_012140.